Chorismate biosynthesis in Cyclobacterium qasimii

Class: Metabolic intermediate biosynthesis. Proteins placed by automatic annotation (unreviewed entries).

Sub-pathway: chorismate from D-erythrose 4-phosphate and phosphoenolpyruvate
Step 3 of 7: 3-dehydroquinate dehydratase (EC 4.2.1.10). Genes: aroQ (CQA01_17310, A0A512CAM1)
  3-dehydroquinate = 3-dehydroshikimate + H2O [RHEA:21096]
Step 5 of 7: shikimate kinase (EC 2.7.1.71). Genes: aroK (CQA01_31130, A0A512CED8)
  shikimate + ATP = 3-phosphoshikimate + ADP + H(+) [RHEA:13121]
Step 6 of 7: 3-phosphoshikimate 1-carboxyvinyltransferase (EC 2.5.1.19). Genes: aroA (CQA01_32230, A0A512CER7)
  3-phosphoshikimate + phosphoenolpyruvate = 5-O-(1-carboxyvinyl)-3-phosphoshikimate + phosphate [RHEA:21256]
Step 7 of 7: chorismate synthase (EC 4.2.3.5). Genes: aroC (CQA01_37980, A0A512CGB4)
  5-O-(1-carboxyvinyl)-3-phosphoshikimate = chorismate + phosphate [RHEA:21020]
